# DNA replication - Microbacterium neungamense
KEGG pathway mnf03030
Organism: Microbacterium neungamense (Prokaryotes > Bacteria > Actinomycetota > Microbacterium)
Derived from the reference map by orthology, which does not show that the pathway is active here.
Class: Genetic Information Processing > Replication and repair

A complex network of interacting proteins and enzymes is required for DNA replication. Generally, DNA replication follows a multistep enzymatic pathway. At the DNA replication fork, a DNA helicase (DnaB or MCM complex) precedes the DNA synthetic machinery and unwinds the duplex parental DNA in cooperation with the SSB or RPA. On the leading strand, replication occurs continuously in a 5 to 3 direction, whereas on the lagging strand, DNA replication occurs discontinuously by synthesis and joining of short Okazaki fragments. In prokaryotes, the leading strand replication apparatus consists of a DNA polymerase (pol III core), a sliding clamp (beta), and a clamp loader (gamma delta complex). The DNA primase (DnaG) is needed to form RNA primers. Normally, during replication of the lagging-strand DNA template, an RNA primer is removed either by an RNase H or by the 5 to 3 exonuclease activity of DNA pol I, and the DNA ligase joins the Okazaki fragments. In eukaryotes, three DNA polymerases (alpha, delta, and epsilon) have been identified. DNA primase forms a permanent complex with DNA polymerase alpha. PCNA and RFC function as a clamp and a clamp loader. FEN 1 and RNase H1 remove the RNA from the Okazaki fragments and DNA ligase I joins the DNA.

## Genes
- JSY13_03325: 3'-5' exonuclease [K02342; EC 2.7.7.7]
- JSY13_06950: 3'-5' exonuclease [K02342; EC 2.7.7.7]
- dnaE (JSY13_07800): DNA polymerase III subunit alpha [K02337; EC 2.7.7.7]
- JSY13_09970: DNA polymerase III subunit gamma and tau [K02343; EC 2.7.7.7]
- JSY13_09810: DNA polymerase III subunit delta' [K02341; EC 2.7.7.7]
- JSY13_07275: DNA polymerase III subunit delta [K02340; EC 2.7.7.7]
- dnaN (JSY13_00010): DNA polymerase III subunit beta [K02338; EC 2.7.7.7]
- dnaB (JSY13_12235): replicative DNA helicase [K02314; EC 5.6.2.3]
- JSY13_07135: DNA primase [K02316; EC 2.7.7.101]
- JSY13_05855: single-stranded DNA-binding protein [K03111]
- JSY13_12255: single-stranded DNA-binding protein [K03111]
- JSY13_00580: ribonuclease HI [K03469; EC 3.1.26.4]
- JSY13_05635: ribonuclease HII [K03470; EC 3.1.26.4]
- polA (JSY13_06615): DNA polymerase I [K02335; EC 2.7.7.7]
- ligA (JSY13_05755): NAD-dependent DNA ligase LigA [K01972; EC 6.5.1.2]
